Pathway: Two-component system - Methanolacinia petrolearia
KEGG pathway mpi02020
Organism: Methanolacinia petrolearia (Prokaryotes > Archaea > Methanobacteriota > Methanolacinia)
Projected from a reference pathway through KEGG orthologs, so not all of it need apply to this organism.
Class: Environmental Information Processing > Signal transduction

## Interactions and regulation (reference wiring, genes placed by orthology)
- The complex of Mpet_2066 [cheA] + Mpet_0143 [mcp] group (Mpet_0143 [mcp], Mpet_0330 [mcp], Mpet_0530 [mcp], Mpet_1967 [mcp], Mpet_2709 [mcp], Mpet_2747 [mcp]) + Mpet_0142 [cheW] group (Mpet_0142 [cheW], Mpet_0205 [cheW], Mpet_0531 [cheW], Mpet_1618 [cheW], Mpet_1620 [cheW], Mpet_2708 [cheW], Mpet_2748 [cheW]) activates Mpet_2064 [cheY] and Mpet_2065 [cheB] by phosphorylation.
- Mpet_2065 [cheB] inhibits Mpet_0143 [mcp] group by demethylation.
- Mpet_1657 [cheR] activates Mpet_0143 [mcp] group by methylation.

## Genes
- Mpet_0060: phosphate-binding protein [K02040]
- Mpet_1484: phosphate binding protein [K02040]
- Mpet_2643: phosphate ABC transporter, solute-binding protein [K02040]
- Mpet_0997: triphosphoribosyl-dephospho-CoA protein [K05966; EC 2.4.2.52]
- Mpet_1092: malic protein NAD-binding protein [K00027; EC 1.1.1.38]
- Mpet_1335: malic protein NAD-binding protein [K00027; EC 1.1.1.38]
- Mpet_1266: nitrogen regulatory protein P-II [K04751]
- Mpet_2548: nitrogen regulatory protein P-II [K04751]
- Mpet_1254: glutamine synthetase, type I [K01915; EC 6.3.1.2]
- Mpet_0551: acetyl-CoA acetyltransferase [K00626; EC 2.3.1.9]
- Mpet_1657: MCP methyltransferase, CheR-type [K00575; EC 2.1.1.80]
- Mpet_0143: methyl-accepting chemotaxis sensory transducer with Pas/Pac sensor [K03406]
- Mpet_0330: methyl-accepting chemotaxis sensory transducer [K03406]
- Mpet_0530: methyl-accepting chemotaxis sensory transducer with Pas/Pac sensor [K03406]
- Mpet_1967: putative sensor with HAMP domain [K03406]
- Mpet_2709: methyl-accepting chemotaxis sensory transducer [K03406]
- Mpet_2747: methyl-accepting chemotaxis sensory transducer [K03406]
- Mpet_0142: CheW protein [K03408]
- Mpet_0205: CheW protein [K03408]
- Mpet_0531: CheW protein [K03408]
- Mpet_1618: CheW protein [K03408]
- Mpet_1620: CheW protein [K03408]
- Mpet_2708: CheW protein [K03408]
- Mpet_2748: CheW protein [K03408]
- Mpet_2066: CheA signal transduction histidine kinase [K03407; EC 2.7.13.3]
- Mpet_2064: response regulator receiver protein [K03413]
- Mpet_2065: response regulator receiver modulated CheB methylesterase [K03412; EC 3.1.1.61, 3.5.1.44]
